Organism: Sphingomonas endophytica. Proteins placed by automatic annotation (unreviewed entries).

Sub-pathway: L-kynurenine from L-tryptophan
Step 1 of 2: tryptophan 2,3-dioxygenase (EC 1.13.11.11). Genes: kynA (NS334_06995, A0A147I556)
  L-tryptophan + O2 = N-formyl-L-kynurenine [RHEA:24536]

Pathway: L-tryptophan degradation via kynurenine pathway (amino-acid degradation) in Sphingomonas endophytica.
